Organism: Cajanus Cajan
Source: PigeonpeaCyc enzyme list, placed on PMN pathways by enzyme name (computationally predicted pathway/genome database)

Steps:
1. H+ + H2O + 2'-deoxycytidine => 2'-deoxyuridine + ammonium (EC 3.5.4.5)
   enzyme: deoxycytidine deaminase, encoded by CAJAN_30100.1, CAJAN_23198.1
2. 2'-deoxyuridine + ATP => H+ + dUMP + ADP (EC 2.7.1.145, 2.7.1.21)
   no enzyme is linked to this step in the database
3. a 5,10-methylenetetrahydrofolate + dUMP => dTMP + a 7,8-dihydrofolate (EC 2.1.1.45)
   enzyme: thymidylate synthase, encoded by CAJAN_35457.1, CAJAN_12023.1, CAJAN_41382.1
4. thymidine + ATP => H+ + dTMP + ADP (EC 2.7.1.145, 2.7.1.21)
   enzyme: thymidine kinase, encoded by CAJAN_33433.1, CAJAN_16719.1
5. 2'-deoxycytidine + a nucleoside triphosphate => dCMP + a nucleoside diphosphate + H+ (EC 2.7.1.74)
   enzyme: 2'-deoxycytidine kinase, encoded by CAJAN_35292.1
   follows step 1
6. ATP + dCMP => ADP + dCDP (EC 2.7.4.25, 2.7.4.14, 2.7.4.13)
   enzyme: dCMP kinase, encoded by CAJAN_32812.1, CAJAN_02432.1
7. ATP + dCDP => ADP + dCTP (EC 2.7.4.6)
   no enzyme is linked to this step in the database
8. ATP + dTMP => ADP + dTDP (EC 2.7.4.12, 2.7.4.13, 2.7.4.9)
   enzyme: dTMP kinase, encoded by CAJAN_13867.1
9. ATP + dTDP => ADP + dTTP (EC 2.7.4.6)
   no enzyme is linked to this step in the database

Genes (11): CAJAN_30100.1, CAJAN_23198.1, CAJAN_35457.1, CAJAN_12023.1, CAJAN_41382.1, CAJAN_33433.1, CAJAN_16719.1, CAJAN_35292.1, CAJAN_32812.1, CAJAN_02432.1, CAJAN_13867.1

Pathway name: superpathway of pyrimidine deoxyribonucleoside salvage

Identifier: PWY-7200
Pathway class: Pyrimidine Nucleotide Salvage
Sub-pathways: pyrimidine deoxyribonucleosides salvage; pyrimidine deoxyribonucleotide phosphorylation
Evidence in the reference record: computational

Summary (from the reference record of this pathway):
General Background Deoxyribonucleotides are synthesised de novo at the diphosphate level through reduction of the 2’-hydroxyl group of the corresponding ribonucleotides (see pyrimidine deoxyribonucleotides de novo biosynthesis I). This reduction is mediated by the key enzyme ribonucleoside-diphosphate reductase. The de novo synthesis of ribonucleotides is very expensive, and organisms have adapted to salvage potential precursors from their environment. Since nucleotides can not be imported into the cell due to the negative charge of the phosphate groups, salvage is limited to free bases and nucleosides. Salvage is very important for many types of organisms and cells. It has been shown that in quiescent or terminally differentiated mammalian cells, resting in the G0 phase, ribonucleotide reductase is not produced due to a block during transcription and the cells rely on salvage for deoxyribonucleotides for DNA repair [PMID 3044582, 1696835]. Similarly, the salvage pathway is the sole provider of deoxyribonucleotides to be used in DNA repair or mitochondrial DNA replication in G1 cells. Studies with the plant Arabidopsis thaliana showed that uracil salvage is necessary for early development [PMID 19563437] and that uridine salvage plays a crucial role in photoassimilate allocation and partioning [PMID 21828290]. The deoxyribonucleosides enter through the cell membrane by facilitated diffusion via a low affinity, high capacity, non-concentrative nucleoside carrier protein with a wide specificity, possessed by almost all animal cells [PMID 3048401]. The next step in the salvage pathway is the phosphorylation of the nucleosides to monophosphates. Once phosphorylation occurs, the nucleotides are trapped intracellularly due to their negative charge. About This Pathway Deoxyribonucleoside kinases salvage deoxyribonucleosides by phosphorylating them at the 5' position. The key enzymes in the salvage of pyrimidine deoxyribonucleosides are thymidine kinase (EC 2.7.1.21), (which also phosphorylates deoxyuridine) and deoxycytidine kinase (EC 2.7.1.74). This salvage pathway is well characterized in bacteria [PMID 402352], mammals [PMID 7494863], and plants [PMID 22897443]. Mammalian cells contain both of these kinases. In humans deoxycytidine kinase is encoded by the DCK gene, while two isozymes, encoded by TK1 and TK2, catalyze thymidine kinase activity [PMID 6281270, 8380161]. Arabidopsis thaliana posseses two thymidine kinase genes (TK1a and TK1b), and a broad substrate range deoxynucleoside kinase encoded by a single DNK gene that can phosphorylate both 2'-deoxyuridine and 2'-deoxycytidine [PMID 22897443]. Most eubacteria also employ this salvage pathway. However, some organisms, including Escherichia coli and Salmonella enterica enterica serovar Typhi, lack the enzyme that phosphorylates deoxycytidine. The yeast Saccharomyces cerevisiae does not have any deoxyribonucleoside kinases, and thus does not possess this pathway. In addition to these two kinases, the pathway also shows how 2'-deoxycytidine can be salvaged for the synthesis of deoxythymidine nucleotides. This is enabled by deamination to 2'-deoxyuridine, followed by phosphorylation by thymidine kinase to form dUMP. The latter can be converted directly to dTMP by the action of thymidylate synthase (EC 2.1.1.45). Once formed, the monophosphates are phosphorylated further to form the triphosphates that are required for DNA synthesis. dTMP is phosphorylated to the diphosphate form by a specific dTMP kinase (EC 2.7.4.9), while dCMP is phosphorylated in eukaryotes by the bifunctional UMP/CMP kinase (EC 2.7.4.14) and in prokaryotes by a dedicated (d)CMP kinase (EC 2.7.4.25). Both diphosphates, dUDP and dCDP, are phosphorylated to the triphosphate forms by the broad-substrate range nucleoside-diphosphate kinase (EC 2.7.4.6).
